One subsystem of EMBL GEMs Ruegeria halocynthiae MOLA R1 13b, a genome-scale metabolic model of Ruegeria halocynthiae MOLA R1 13b: 12 reactions and 13 genes.
The model file names no subsystems; reactions are grouped by the subsystem or pathway that their identifiers have in BiGG, VMH, KEGG or MetaCyc, so a group may be only a fragment of its pathway.

reaction | equation | compartment | EC | gene rule | PMID
Sedoheptulose 1,7-bisphosphate D-glyceraldehyde-3-phosphate-lyase | Sedoheptulose 1,7-bisphosphate <=> Dihydroxyacetone phosphate + D-Erythrose 4-phosphate | cytosol | 4.1.2.13 | WP_037309212.1 or WP_037317117.1 | -
Transaldolase | Glyceraldehyde 3-phosphate + Sedoheptulose 7-phosphate <=> D-Erythrose 4-phosphate + D-Fructose 6-phosphate | cytosol | 2.2.1.2 | WP_037310781.1 | -
Transketolase | D-Erythrose 4-phosphate + D-Xylulose 5-phosphate <=> D-Fructose 6-phosphate + Glyceraldehyde 3-phosphate | cytosol | 2.2.1.1 | WP_037307037.1 | -
Transketolase | Alpha-D-Ribose 5-phosphate + D-Xylulose 5-phosphate <=> Glyceraldehyde 3-phosphate + Sedoheptulose 7-phosphate | cytosol | 2.2.1.1 | WP_037307037.1 | -
Glucose 6-phosphate dehydrogenase | D-Glucose 6-phosphate + NADP+ <=> 6-phospho-D-glucono-1,5-lactone + H+ + NADPH | cytosol | 1.1.1.49 | WP_037310638.1 or WP_037315811.1 | -
6-phosphogluconolactonase | 6-phospho-D-glucono-1,5-lactone + H2O => 6-Phospho-D-gluconate + H+ | cytosol | 3.1.1.31 | WP_037315808.1 | -
6-phosphogluconate dehydratase | 6-Phospho-D-gluconate => 2-Dehydro-3-deoxy-D-gluconate 6-phosphate + H2O | cytosol | 4.2.1.12 | WP_037310637.1 | -
2-dehydro-3-deoxy-phosphogluconate aldolase | 2-Dehydro-3-deoxy-D-gluconate 6-phosphate => Glyceraldehyde 3-phosphate + Pyruvate | cytosol | 4.1.2.55 | WP_037310635.1 | -
Glucose 6 phosphate isomerase | D-Glucose 6-phosphate <=> Beta D glucose 6 phosphate | cytosol | 5.3.1.9 | WP_037316334.1 | -
Beta-D-Glucose-6-phosphate NADP+ 1-oxoreductase | NADP+ + Beta D glucose 6 phosphate => 6-phospho-D-glucono-1,5-lactone + H+ + NADPH | cytosol | 1.1.1.49 | WP_037310638.1 or WP_037315811.1 | -
Ribose-5-phosphate isomerase | Alpha-D-Ribose 5-phosphate <=> D-Ribulose 5-phosphate | cytosol | 5.3.1.6 | WP_037307261.1 or WP_037307578.1 | -
Ribulose 5-phosphate 3-epimerase | D-Ribulose 5-phosphate <=> D-Xylulose 5-phosphate | cytosol | 5.1.3.1 | WP_037311029.1 | -

Genes: WP_037310635.1, WP_037310637.1, WP_037309212.1, WP_037317117.1, WP_037310638.1, WP_037315811.1, WP_037316334.1, WP_037315808.1, WP_037311029.1, WP_037307261.1, WP_037307578.1, WP_037310781.1, WP_037307037.1

Subsystem: Pentose phosphate pathway